Pathway: Fatty acid biosynthesis - Kosakonia cowanii
KEGG pathway kco00061
Organism: Kosakonia cowanii (Prokaryotes > Bacteria > Enterobacteria > Kosakonia)
Projected from a reference pathway through KEGG orthologs, so not all of it need apply to this organism.
Class: Metabolism > Lipid metabolism

Fatty acid biosynthesis, elongation (module M00083, complete in this genome):
1) Acetyl-[acyl-carrier protein] + Malonyl-[acyl-carrier protein] => Acetoacetyl-[acp]. Acetyl-[acyl-carrier protein] + Malonyl-[acyl-carrier protein] <=> Acetoacetyl-[acp] + CO2 + Acyl-carrier protein (R04355, EC 2.3.1.179, 2.3.1.41). Catalysed by 3-oxoacyl-[acyl-carrier-protein] synthase I: BWI95_21215; 3-oxoacyl-[acyl-carrier-protein] synthase II: BWI95_10035, BWI95_14275, BWI95_22935.
2) Acetoacetyl-[acp] <=> (3R)-3-Hydroxybutanoyl-[acyl-carrier protein]. (3R)-3-Hydroxybutanoyl-[acyl-carrier protein] + NADP+ <=> Acetoacetyl-[acp] + NADPH + H+ (R04533, EC 1.1.1.100). Catalysed by 3-oxoacyl-[acyl-carrier protein] reductase: BWI95_11780, BWI95_13760, fabG (BWI95_14265), BWI95_19445, BWI95_19450, BWI95_22925.
3) (3R)-3-Hydroxybutanoyl-[acyl-carrier protein] <=> But-2-enoyl-[acyl-carrier protein]. (3R)-3-Hydroxybutanoyl-[acyl-carrier protein] <=> But-2-enoyl-[acyl-carrier protein] + H2O (R04428, EC 4.2.1.59). Catalysed by 3-hydroxyacyl-[acyl-carrier protein] dehydratase / trans-2-decenoyl-[acyl-carrier protein] isomerase: BWI95_13615; 3-hydroxyacyl-[acyl-carrier-protein] dehydratase: BWI95_01435.
4) But-2-enoyl-[acyl-carrier protein] <=> Butyryl-[acp]. Butyryl-[acp] + NAD+ <=> But-2-enoyl-[acyl-carrier protein] + NADH + H+ (R04429, EC 1.3.1.9). Catalysed by enoyl-[acyl-carrier protein] reductase I: BWI95_17330. Alternatively: Butyryl-[acp] + NADP+ <=> But-2-enoyl-[acyl-carrier protein] + NADPH + H+ (R04430, EC 1.3.1.10). Catalysed by enoyl-[acyl-carrier protein] reductase I: BWI95_17330.
5) Butyryl-[acp] + Malonyl-[acyl-carrier protein] => 3-Oxohexanoyl-[acp]. Butyryl-[acp] + Malonyl-[acyl-carrier protein] <=> 3-Oxohexanoyl-[acp] + CO2 + Acyl-carrier protein (R04952, EC 2.3.1.179, 2.3.1.41). Catalysed by 3-oxoacyl-[acyl-carrier-protein] synthase I: BWI95_21215; 3-oxoacyl-[acyl-carrier-protein] synthase II: BWI95_10035, BWI95_14275, BWI95_22935.
6) 3-Oxohexanoyl-[acp] <=> (3R)-3-Hydroxyhexanoyl-[acyl-carrier protein]. (3R)-3-Hydroxyhexanoyl-[acyl-carrier protein] + NADP+ <=> 3-Oxohexanoyl-[acp] + NADPH + H+ (R04953, EC 1.1.1.100). Catalysed by 3-oxoacyl-[acyl-carrier protein] reductase: BWI95_11780, BWI95_13760, fabG, BWI95_19445, BWI95_19450, BWI95_22925.
7) (3R)-3-Hydroxyhexanoyl-[acyl-carrier protein] <=> trans-Hex-2-enoyl-[acp]. (3R)-3-Hydroxyhexanoyl-[acyl-carrier protein] <=> trans-Hex-2-enoyl-[acp] + H2O (R04954, EC 4.2.1.59). Catalysed by 3-hydroxyacyl-[acyl-carrier protein] dehydratase / trans-2-decenoyl-[acyl-carrier protein] isomerase: BWI95_13615; 3-hydroxyacyl-[acyl-carrier-protein] dehydratase: BWI95_01435.
8) trans-Hex-2-enoyl-[acp] <=> Hexanoyl-[acp]. Hexanoyl-[acp] + NAD+ <=> trans-Hex-2-enoyl-[acp] + NADH + H+ (R04955, EC 1.3.1.9). Catalysed by enoyl-[acyl-carrier protein] reductase I: BWI95_17330. Alternatively: Hexanoyl-[acp] + NADP+ <=> trans-Hex-2-enoyl-[acp] + NADPH + H+ (R04956, EC 1.3.1.10). Catalysed by enoyl-[acyl-carrier protein] reductase I: BWI95_17330.
9) Hexanoyl-[acp] + Malonyl-[acyl-carrier protein] => 3-Oxooctanoyl-[acp]. Hexanoyl-[acp] + Malonyl-[acyl-carrier protein] <=> 3-Oxooctanoyl-[acp] + CO2 + Acyl-carrier protein (R04957, EC 2.3.1.179, 2.3.1.41). Catalysed by 3-oxoacyl-[acyl-carrier-protein] synthase I: BWI95_21215; 3-oxoacyl-[acyl-carrier-protein] synthase II: BWI95_10035, BWI95_14275, BWI95_22935.
10) 3-Oxooctanoyl-[acp] <=> (3R)-3-Hydroxyoctanoyl-[acyl-carrier protein]. (3R)-3-Hydroxyoctanoyl-[acyl-carrier protein] + NADP+ <=> 3-Oxooctanoyl-[acp] + NADPH + H+ (R04536, EC 1.1.1.100). Catalysed by 3-oxoacyl-[acyl-carrier protein] reductase: BWI95_11780, BWI95_13760, fabG, BWI95_19445, BWI95_19450, BWI95_22925.
11) (3R)-3-Hydroxyoctanoyl-[acyl-carrier protein] <=> trans-Oct-2-enoyl-[acp]. (3R)-3-Hydroxyoctanoyl-[acyl-carrier protein] <=> trans-Oct-2-enoyl-[acp] + H2O (R04537, EC 4.2.1.59). Catalysed by 3-hydroxyacyl-[acyl-carrier protein] dehydratase / trans-2-decenoyl-[acyl-carrier protein] isomerase: BWI95_13615; 3-hydroxyacyl-[acyl-carrier-protein] dehydratase: BWI95_01435.
12) trans-Oct-2-enoyl-[acp] <=> Octanoyl-[acp]. Octanoyl-[acp] + NAD+ <=> trans-Oct-2-enoyl-[acp] + NADH + H+ (R04958, EC 1.3.1.9). Catalysed by enoyl-[acyl-carrier protein] reductase I: BWI95_17330. Alternatively: Octanoyl-[acp] + NADP+ <=> trans-Oct-2-enoyl-[acp] + NADPH + H+ (R04959, EC 1.3.1.10). Catalysed by enoyl-[acyl-carrier protein] reductase I: BWI95_17330.
13) Octanoyl-[acp] + Malonyl-[acyl-carrier protein] => 3-Oxodecanoyl-[acp]. Octanoyl-[acp] + Malonyl-[acyl-carrier protein] <=> 3-Oxodecanoyl-[acp] + CO2 + Acyl-carrier protein (R04960, EC 2.3.1.179, 2.3.1.41). Catalysed by 3-oxoacyl-[acyl-carrier-protein] synthase I: BWI95_21215; 3-oxoacyl-[acyl-carrier-protein] synthase II: BWI95_10035, BWI95_14275, BWI95_22935.
14) 3-Oxodecanoyl-[acp] <=> (3R)-3-Hydroxydecanoyl-[acyl-carrier protein]. (3R)-3-Hydroxydecanoyl-[acyl-carrier protein] + NADP+ <=> 3-Oxodecanoyl-[acp] + NADPH (R04534, EC 1.1.1.100). Catalysed by 3-oxoacyl-[acyl-carrier protein] reductase: BWI95_11780, BWI95_13760, fabG, BWI95_19445, BWI95_19450, BWI95_22925.
15) (3R)-3-Hydroxydecanoyl-[acyl-carrier protein] <=> trans-Dec-2-enoyl-[acp]. (3R)-3-Hydroxydecanoyl-[acyl-carrier protein] <=> trans-Dec-2-enoyl-[acp] + H2O (R04535, EC 4.2.1.59). Catalysed by 3-hydroxyacyl-[acyl-carrier protein] dehydratase / trans-2-decenoyl-[acyl-carrier protein] isomerase: BWI95_13615; 3-hydroxyacyl-[acyl-carrier-protein] dehydratase: BWI95_01435.
16) trans-Dec-2-enoyl-[acp] <=> Decanoyl-[acp]. Decanoyl-[acp] + NAD+ <=> trans-Dec-2-enoyl-[acp] + NADH + H+ (R04961, EC 1.3.1.9). Catalysed by enoyl-[acyl-carrier protein] reductase I: BWI95_17330. Alternatively: Decanoyl-[acp] + NADP+ <=> trans-Dec-2-enoyl-[acp] + NADPH + H+ (R04962, EC 1.3.1.10). Catalysed by enoyl-[acyl-carrier protein] reductase I: BWI95_17330.
17) Decanoyl-[acp] + Malonyl-[acyl-carrier protein] => 3-Oxododecanoyl-[acp]. Decanoyl-[acp] + Malonyl-[acyl-carrier protein] <=> 3-Oxododecanoyl-[acp] + CO2 + Acyl-carrier protein (R04963, EC 2.3.1.179, 2.3.1.41). Catalysed by 3-oxoacyl-[acyl-carrier-protein] synthase I: BWI95_21215; 3-oxoacyl-[acyl-carrier-protein] synthase II: BWI95_10035, BWI95_14275, BWI95_22935.
18) 3-Oxododecanoyl-[acp] <=> (3R)-3-Hydroxydodecanoyl-[acyl-carrier protein]. (3R)-3-Hydroxydodecanoyl-[acyl-carrier protein] + NADP+ <=> 3-Oxododecanoyl-[acp] + NADPH + H+ (R04964, EC 1.1.1.100). Catalysed by 3-oxoacyl-[acyl-carrier protein] reductase: BWI95_11780, BWI95_13760, fabG, BWI95_19445, BWI95_19450, BWI95_22925.
19) (3R)-3-Hydroxydodecanoyl-[acyl-carrier protein] <=> trans-Dodec-2-enoyl-[acp]. (3R)-3-Hydroxydodecanoyl-[acyl-carrier protein] <=> trans-Dodec-2-enoyl-[acp] + H2O (R04965, EC 4.2.1.59). Catalysed by 3-hydroxyacyl-[acyl-carrier protein] dehydratase / trans-2-decenoyl-[acyl-carrier protein] isomerase: BWI95_13615; 3-hydroxyacyl-[acyl-carrier-protein] dehydratase: BWI95_01435.
20) trans-Dodec-2-enoyl-[acp] <=> Dodecanoyl-[acyl-carrier protein]. Dodecanoyl-[acyl-carrier protein] + NAD+ <=> trans-Dodec-2-enoyl-[acp] + NADH + H+ (R04724, EC 1.3.1.9). Catalysed by enoyl-[acyl-carrier protein] reductase I: BWI95_17330. Alternatively: Dodecanoyl-[acyl-carrier protein] + NADP+ <=> trans-Dodec-2-enoyl-[acp] + NADPH + H+ (R04725, EC 1.3.1.10). Catalysed by enoyl-[acyl-carrier protein] reductase I: BWI95_17330.
21) Dodecanoyl-[acyl-carrier protein] + Malonyl-[acyl-carrier protein] => 3-Oxotetradecanoyl-[acp]. Dodecanoyl-[acyl-carrier protein] + Malonyl-[acyl-carrier protein] <=> 3-Oxotetradecanoyl-[acp] + CO2 + Acyl-carrier protein (R04726, EC 2.3.1.179, 2.3.1.41). Catalysed by 3-oxoacyl-[acyl-carrier-protein] synthase I: BWI95_21215; 3-oxoacyl-[acyl-carrier-protein] synthase II: BWI95_10035, BWI95_14275, BWI95_22935.
22) 3-Oxotetradecanoyl-[acp] <=> (3R)-3-Hydroxytetradecanoyl-[acyl-carrier protein]. (3R)-3-Hydroxytetradecanoyl-[acyl-carrier protein] + NADP+ <=> 3-Oxotetradecanoyl-[acp] + NADPH + H+ (R04566, EC 1.1.1.100). Catalysed by 3-oxoacyl-[acyl-carrier protein] reductase: BWI95_11780, BWI95_13760, fabG, BWI95_19445, BWI95_19450, BWI95_22925.
23) (3R)-3-Hydroxytetradecanoyl-[acyl-carrier protein] <=> trans-Tetradec-2-enoyl-[acp]. (3R)-3-Hydroxytetradecanoyl-[acyl-carrier protein] <=> trans-Tetradec-2-enoyl-[acp] + H2O (R04568, EC 4.2.1.59). Catalysed by 3-hydroxyacyl-[acyl-carrier protein] dehydratase / trans-2-decenoyl-[acyl-carrier protein] isomerase: BWI95_13615; 3-hydroxyacyl-[acyl-carrier-protein] dehydratase: BWI95_01435.
24) trans-Tetradec-2-enoyl-[acp] <=> Tetradecanoyl-[acp]. Tetradecanoyl-[acp] + NAD+ <=> trans-Tetradec-2-enoyl-[acp] + NADH + H+ (R04966, EC 1.3.1.9). Catalysed by enoyl-[acyl-carrier protein] reductase I: BWI95_17330. Alternatively: Tetradecanoyl-[acp] + NADP+ <=> trans-Tetradec-2-enoyl-[acp] + NADPH + H+ (R04967, EC 1.3.1.10). Catalysed by enoyl-[acyl-carrier protein] reductase I: BWI95_17330.
25) Tetradecanoyl-[acp] + Malonyl-[acyl-carrier protein] => 3-Oxohexadecanoyl-[acp]. Tetradecanoyl-[acp] + Malonyl-[acyl-carrier protein] <=> 3-Oxohexadecanoyl-[acp] + CO2 + Acyl-carrier protein (R04968, EC 2.3.1.179, 2.3.1.41). Catalysed by 3-oxoacyl-[acyl-carrier-protein] synthase I: BWI95_21215; 3-oxoacyl-[acyl-carrier-protein] synthase II: BWI95_10035, BWI95_14275, BWI95_22935.
26) 3-Oxohexadecanoyl-[acp] <=> (3R)-3-Hydroxypalmitoyl-[acyl-carrier protein]. (3R)-3-Hydroxypalmitoyl-[acyl-carrier protein] + NADP+ <=> 3-Oxohexadecanoyl-[acp] + NADPH + H+ (R04543, EC 1.1.1.100). Catalysed by 3-oxoacyl-[acyl-carrier protein] reductase: BWI95_11780, BWI95_13760, fabG, BWI95_19445, BWI95_19450, BWI95_22925.
27) (3R)-3-Hydroxypalmitoyl-[acyl-carrier protein] <=> trans-Hexadec-2-enoyl-[acp]. (3R)-3-Hydroxypalmitoyl-[acyl-carrier protein] <=> trans-Hexadec-2-enoyl-[acp] + H2O (R04544, EC 4.2.1.59). Catalysed by 3-hydroxyacyl-[acyl-carrier protein] dehydratase / trans-2-decenoyl-[acyl-carrier protein] isomerase: BWI95_13615; 3-hydroxyacyl-[acyl-carrier-protein] dehydratase: BWI95_01435.
28) trans-Hexadec-2-enoyl-[acp] <=> Hexadecanoyl-[acp]. Hexadecanoyl-[acp] + NAD+ <=> trans-Hexadec-2-enoyl-[acp] + NADH + H+ (R04969, EC 1.3.1.9). Catalysed by enoyl-[acyl-carrier protein] reductase I: BWI95_17330. Alternatively: Hexadecanoyl-[acp] + NADP+ <=> trans-Hexadec-2-enoyl-[acp] + NADPH + H+ (R04970, EC 1.3.1.10). Catalysed by enoyl-[acyl-carrier protein] reductase I: BWI95_17330.

Fatty acid biosynthesis, initiation (module M00082, complete in this genome):
1) Acetyl-CoA <=> Malonyl-CoA. ATP + Acetyl-CoA + HCO3- <=> ADP + Orthophosphate + Malonyl-CoA (R00742, EC 6.4.1.2). Catalysed by acetyl-CoA carboxylase, biotin carboxylase subunit: BWI95_07635; acetyl-CoA carboxylase carboxyl transferase subunit alpha: BWI95_01410; acetyl-CoA carboxylase carboxyl transferase subunit beta: BWI95_21175; acetyl-CoA carboxylase biotin carboxyl carrier protein: BWI95_07630.
2) Malonyl-CoA => Malonyl-[acyl-carrier protein]. Malonyl-CoA + Acyl-carrier protein <=> CoA + Malonyl-[acyl-carrier protein] (R01626, EC 2.3.1.39). Catalysed by [acyl-carrier-protein] S-malonyltransferase: BWI95_13820, BWI95_14260.
3) From the substrate of step 1: Acetyl-CoA => Acetyl-[acyl-carrier protein]. Reaction R01624. No gene is listed for this step.
4) Acetyl-[acyl-carrier protein] + Malonyl-[acyl-carrier protein] => Acetoacetyl-[acp]. Reaction R04355 (BWI95_21215, BWI95_10035, BWI95_14275, BWI95_22935), as in step 1 of module M00083.
Alternative to steps 3-4: Acetyl-CoA + Malonyl-[acyl-carrier protein] => Acetoacetyl-[acp]. Acetyl-CoA + Malonyl-[acyl-carrier protein] <=> Acetoacetyl-[acp] + CoA + CO2 (R10707, EC 2.3.1.180). Catalysed by 3-oxoacyl-[acyl-carrier-protein] synthase III: BWI95_14255.

Further reactions:
Hexadecanoic acid => Palmitoyl-CoA. ATP + Hexadecanoic acid + CoA <=> AMP + Palmitoyl-CoA + Diphosphate (R01280, EC 6.2.1.3). Catalysed by long-chain-fatty-acid---CoA ligase: BWI95_18540.
Acyl-[acyl-carrier protein] + Malonyl-[acyl-carrier protein] => 3-Oxoacyl-[acyl-carrier protein]. Acyl-[acyl-carrier protein] + Malonyl-[acyl-carrier protein] <=> 3-Oxoacyl-[acyl-carrier protein] + CO2 + Acyl-carrier protein (R02768, EC 2.3.1.179, 2.3.1.41). Catalysed by 3-oxoacyl-[acyl-carrier-protein] synthase I: BWI95_21215; 3-oxoacyl-[acyl-carrier-protein] synthase II: BWI95_10035, BWI95_14275, BWI95_22935.
3-Oxoacyl-[acyl-carrier protein] <=> (3R)-3-Hydroxyacyl-[acyl-carrier protein]. (3R)-3-Hydroxyacyl-[acyl-carrier protein] + NADP+ <=> 3-Oxoacyl-[acyl-carrier protein] + NADPH + H+ (R02767, EC 1.1.1.100). Catalysed by 3-oxoacyl-[acyl-carrier protein] reductase: BWI95_11780, BWI95_13760, fabG, BWI95_19445, BWI95_19450, BWI95_22925.
(3R)-3-Hydroxyacyl-[acyl-carrier protein] <=> trans-2,3-Dehydroacyl-[acyl-carrier protein]. (3R)-3-Hydroxyacyl-[acyl-carrier protein] <=> trans-2,3-Dehydroacyl-[acyl-carrier protein] + H2O (R10208, EC 4.2.1.59). Catalysed by 3-hydroxyacyl-[acyl-carrier protein] dehydratase / trans-2-decenoyl-[acyl-carrier protein] isomerase: BWI95_13615; 3-hydroxyacyl-[acyl-carrier-protein] dehydratase: BWI95_01435.
trans-2,3-Dehydroacyl-[acyl-carrier protein] <=> Acyl-[acyl-carrier protein]. Acyl-[acyl-carrier protein] + NAD+ <=> trans-2,3-Dehydroacyl-[acyl-carrier protein] + NADH + H+ (R01403, EC 1.3.1.9). Catalysed by enoyl-[acyl-carrier protein] reductase I: BWI95_17330.
trans-2,3-Dehydroacyl-[acyl-carrier protein] <=> Acyl-[acyl-carrier protein]. Acyl-[acyl-carrier protein] + NADP+ <=> trans-2,3-Dehydroacyl-[acyl-carrier protein] + NADPH + H+ (R01404, EC 1.3.1.10). Catalysed by enoyl-[acyl-carrier protein] reductase I: BWI95_17330.
Hexadecanoyl-[acp] + Malonyl-[acyl-carrier protein] => 3-Oxostearoyl-[acp]. Hexadecanoyl-[acp] + Malonyl-[acyl-carrier protein] <=> 3-Oxostearoyl-[acp] + Acyl-carrier protein + CO2 (R07762, EC 2.3.1.179, 2.3.1.41). Catalysed by 3-oxoacyl-[acyl-carrier-protein] synthase I: BWI95_21215; 3-oxoacyl-[acyl-carrier-protein] synthase II: BWI95_10035, BWI95_14275, BWI95_22935.
3-Oxostearoyl-[acp] <=> (3R)-3-Hydroxyoctadecanoyl-[acyl-carrier protein]. 3-Oxostearoyl-[acp] + NADPH + H+ <=> (3R)-3-Hydroxyoctadecanoyl-[acyl-carrier protein] + NADP+ (R07763, EC 1.1.1.100). Catalysed by 3-oxoacyl-[acyl-carrier protein] reductase: BWI95_11780, BWI95_13760, fabG, BWI95_19445, BWI95_19450, BWI95_22925.
(3R)-3-Hydroxyoctadecanoyl-[acyl-carrier protein] <=> (2E)-Octadecenoyl-[acp]. (3R)-3-Hydroxyoctadecanoyl-[acyl-carrier protein] <=> (2E)-Octadecenoyl-[acp] + H2O (R07764, EC 2.3.1.-, 4.2.1.-). Catalysed by 3-hydroxyacyl-[acyl-carrier-protein] dehydratase: BWI95_01435.
(2E)-Octadecenoyl-[acp] <=> Octadecanoyl-[acyl-carrier protein]. (2E)-Octadecenoyl-[acp] + NADH + H+ <=> Octadecanoyl-[acyl-carrier protein] + NAD+ (R07765, EC 1.3.1.9). Catalysed by enoyl-[acyl-carrier protein] reductase I: BWI95_17330.
trans-Dec-2-enoyl-[acp] <=> cis-Dec-3-enoyl-[acp] (R07639, EC 5.3.3.14). Catalysed by 3-hydroxyacyl-[acyl-carrier protein] dehydratase / trans-2-decenoyl-[acyl-carrier protein] isomerase: BWI95_13615.
Long-chain fatty acid => Long-chain acyl-CoA. ATP + Long-chain fatty acid + CoA <=> AMP + Diphosphate + Long-chain acyl-CoA (R00390, EC 6.2.1.3). Catalysed by long-chain-fatty-acid---CoA ligase: BWI95_18540.

Other genes on the map:
BWI95_13770: acyl carrier protein [K02078]
BWI95_14270: acyl carrier protein [K02078]

Modules complete in this genome:
beta-Oxidation, acyl-CoA synthesis (M00086)
Fatty acid biosynthesis, initiation (M00082)
Fatty acid biosynthesis, elongation (M00083)
